Organism: Gallibacterium genomosp. 3. Proteins placed by automatic annotation (unreviewed entries).

Sub-pathway: N(2)-acetyl-L-ornithine from L-glutamate
Step 1 of 4: amino-acid N-acetyltransferase (EC 2.3.1.1). Genes: argA (QV01_10190, A0A1A7NLV8)
  L-glutamate + acetyl-CoA = N-acetyl-L-glutamate + CoA + H(+) [RHEA:24292]
Step 2 of 4: acetylglutamate kinase (EC 2.7.2.8). Genes: argB (QV01_03120, A0A1A7NVR7)
  N-acetyl-L-glutamate + ATP = N-acetyl-L-glutamyl 5-phosphate + ADP [RHEA:14629]
Step 3 of 4: N-acetyl-gamma-glutamyl-phosphate reductase (EC 1.2.1.38). Genes: argC (QV01_03125, A0A1A7NU43)
  N-acetyl-L-glutamate 5-semialdehyde + phosphate + NADP(+) = N-acetyl-L-glutamyl 5-phosphate + NADPH + H(+) [RHEA:21588]
Step 4 of 4: acetylornithine transaminase (EC 2.6.1.11). Genes: argD (QV01_09955, A0A1A7NKJ1)
  N(2)-acetyl-L-ornithine + 2-oxoglutarate = N-acetyl-L-glutamate 5-semialdehyde + L-glutamate [RHEA:18049]

Sub-pathway: carbamoyl phosphate from bicarbonate
Step 1 of 1: carbamoyl-phosphate synthase (glutamine-hydrolyzing) (EC 6.3.5.5). Genes: carA (QV01_08480, A0A1A7NLX4)
  hydrogencarbonate + L-glutamine + 2 ATP + H2O = carbamoyl phosphate + L-glutamate + 2 ADP + phosphate + 2 H(+) [RHEA:18633]
  L-glutamine + H2O = L-glutamate + NH4(+) [RHEA:15889]
Step 1 of 1: carbamoyl-phosphate synthase (glutamine-hydrolyzing) (EC 6.3.5.5); carbamoyl-phosphate synthase (ammonia) (EC 6.3.4.16). Genes: carB (QV01_08485, A0A1A7NND7)
  hydrogencarbonate + L-glutamine + 2 ATP + H2O = carbamoyl phosphate + L-glutamate + 2 ADP + phosphate + 2 H(+) [RHEA:18633]
  hydrogencarbonate + NH4(+) + 2 ATP = carbamoyl phosphate + 2 ADP + phosphate + 2 H(+) [RHEA:18029]

Sub-pathway: L-arginine from L-ornithine and carbamoyl phosphate
Step 2 of 3: argininosuccinate synthase (EC 6.3.4.5). Genes: argG (QV01_02415, A0A1A7QB77)
  L-citrulline + L-aspartate + ATP = 2-(N(omega)-L-arginino)succinate + AMP + diphosphate + H(+) [RHEA:10932]
Step 3 of 3: argininosuccinate lyase (EC 4.3.2.1). Genes: argH (QV01_03115, A0A1A7NTU7)
  2-(N(omega)-L-arginino)succinate = fumarate + L-arginine [RHEA:24020]

Not placed at a step:
Other members. Genes: argR (QV01_07870, A0A1A7NP52)

Pathway: L-arginine biosynthesis (amino-acid biosynthesis) in Gallibacterium genomosp. 3.
